UDP-N-acetyl-alpha-D-glucosamine biosynthesis in Corynebacterium glaucum

Class: Nucleotide-sugar biosynthesis. Proteins placed by automatic annotation (unreviewed entries).

Sub-pathway: UDP-N-acetyl-alpha-D-glucosamine from N-acetyl-alpha-D-glucosamine 1-phosphate
Step 1 of 1: UDP-N-acetylglucosamine diphosphorylase (EC 2.7.7.23); glucosamine-1-phosphate N-acetyltransferase (EC 2.3.1.157). Genes: glmU (CGLAU_04195, A0A1Q2HVF3)
  N-acetyl-alpha-D-glucosamine 1-phosphate + UTP + H(+) = UDP-N-acetyl-alpha-D-glucosamine + diphosphate [RHEA:13509]
  alpha-D-glucosamine 1-phosphate + acetyl-CoA = N-acetyl-alpha-D-glucosamine 1-phosphate + CoA + H(+) [RHEA:13725]
